NAD(+) biosynthesis in Bradyrhizobium frederickii

Class: Cofactor biosynthesis. Proteins placed by automatic annotation (unreviewed entries).

Sub-pathway: iminoaspartate from L-aspartate (dehydrogenase route)
Step 1 of 1: aspartate dehydrogenase (EC 1.4.1.21). Genes: nadX (E4K66_07540, A0A4Y9LFD0)
  L-aspartate + NADP(+) + H2O = oxaloacetate + NH4(+) + NADPH + H(+) [RHEA:11784]
  L-aspartate + NAD(+) + H2O = oxaloacetate + NH4(+) + NADH + H(+) [RHEA:11788]

Sub-pathway: iminoaspartate from L-aspartate (oxidase route)
Step 1 of 1: L-aspartate oxidase (EC 1.4.3.16). Genes: E4K66_00930 (A0A4Y9LJJ8)
  L-aspartate + O2 = iminosuccinate + H2O2 [RHEA:25876]

Sub-pathway: nicotinate D-ribonucleotide from nicotinate
Step 1 of 1: nicotinate phosphoribosyltransferase (EC 6.3.4.21). Genes: pncB (E4K66_23915, A0A4Y9P5K3)
  5-phospho-alpha-D-ribose 1-diphosphate + nicotinate + ATP + H2O = nicotinate beta-D-ribonucleotide + ADP + phosphate + diphosphate [RHEA:36163]

Sub-pathway: quinolinate from L-kynurenine
Step 2 of 3: kynureninase (EC 3.7.1.3). Genes: kynU (E4K66_15510, A0A4Y9L7V2)
  3-hydroxy-L-kynurenine + H2O = 3-hydroxyanthranilate + L-alanine + H(+) [RHEA:25143]
  L-kynurenine + H2O = anthranilate + L-alanine + H(+) [RHEA:16813]

Sub-pathway: quinolinate from iminoaspartate
Step 1 of 1: quinolinate synthase (EC 2.5.1.72). Genes: nadA (E4K66_00935, A0A4Y9LGT7)
  iminosuccinate + dihydroxyacetone phosphate = quinolinate + phosphate + 2 H2O + H(+) [RHEA:25888]

Sub-pathway: nicotinate D-ribonucleotide from quinolinate
Step 1 of 1: nicotinate-nucleotide diphosphorylase (carboxylating) (EC 2.4.2.19). Genes: nadC (E4K66_00925, A0A4Y9LKV5)
  nicotinate beta-D-ribonucleotide + CO2 + diphosphate = quinolinate + 5-phospho-alpha-D-ribose 1-diphosphate + 2 H(+) [RHEA:12733]

Sub-pathway: deamido-NAD(+) from nicotinate D-ribonucleotide
Step 1 of 1: nicotinate-nucleotide adenylyltransferase (EC 2.7.7.18). Genes: nadD (E4K66_33390, A0A4Y9KW16)
  nicotinate beta-D-ribonucleotide + ATP + H(+) = deamido-NAD(+) + diphosphate [RHEA:22860]

Sub-pathway: NAD(+) from deamido-NAD(+) (L-Gln route)
Step 1 of 1: NAD(+) synthase (glutamine-hydrolyzing) (EC 6.3.5.1). Genes: nadE (E4K66_25390, A0A4Y9KWC4), nadE (E4K66_05470, A0A4Y9LEJ0)
  deamido-NAD(+) + L-glutamine + ATP + H2O = L-glutamate + AMP + diphosphate + NAD(+) + H(+) [RHEA:24384]
